D-glycero-D-manno-heptose 7-phosphate biosynthesis in Kosakonia quasisacchari

Class: Carbohydrate biosynthesis. Proteins placed by automatic annotation (unreviewed entries).

Sub-pathway: D-glycero-alpha-D-manno-heptose 7-phosphate and D-glycero-beta-D-manno-heptose 7-phosphate from sedoheptulose 7-phosphate
Step 1 of 1: D-sedoheptulose-7-phosphate isomerase (EC 5.3.1.28). Genes: lpcA (E0L21_12395, A0A4R0HB57)
  2 D-sedoheptulose 7-phosphate = D-glycero-alpha-D-manno-heptose 7-phosphate + D-glycero-beta-D-manno-heptose 7-phosphate [RHEA:27489]
